Organism: Janibacter melonis. Proteins placed by automatic annotation (unreviewed entries).

Other members. Genes: AWH69_14330 (A0A176QAC2)

Pathway: glycosylphosphatidylinositol-anchor biosynthesis (glycolipid biosynthesis) in Janibacter melonis.
